Molybdopterin biosynthesis in Lophotis ruficrista

Class: Cofactor biosynthesis. Proteins placed by automatic annotation (unreviewed entries).

Member: molybdopterin molybdotransferase (EC 2.10.1.1); molybdopterin adenylyltransferase (EC 2.7.7.75). Genes: Gphn (LOPRUF_R14479, A0A7K8KFK6)
  adenylyl-molybdopterin + molybdate = Mo-molybdopterin + AMP + H(+) [RHEA:35047]
  molybdopterin + ATP + H(+) = adenylyl-molybdopterin + diphosphate [RHEA:31331]
Other members. Genes: Mocs1_0 (LOPRUF_R02828, A0A7K8K221), Mocs2_1 (LOPRUF_R15332, A0A7K8K6L3)
